Riboflavin metabolism in Halocynthiibacter arcticus PAMC 20958
Subsystem of EMBL GEMs Halocynthiibacter arcticus PAMC 20958, a genome-scale metabolic model of Halocynthiibacter arcticus PAMC 20958. It holds 3 reactions and 3 genes.
The model file names no subsystems; reactions are grouped by the subsystem or pathway that their identifiers have in BiGG, VMH, KEGG or MetaCyc, so a group may be only a fragment of its pathway.

- FMN + H2O -> Phosphate + Riboflavin in the cytosol. ACP1 FMN (EC 3.1.3.2), encoded by WP_039000514.1.
- GTP + 3 H2O -> Formate + 2 H+ + Diphosphate + 2 5 Diamino 6 hydroxy 4 5 phosphoribosylamino pyrimidine in the cytosol. GTP cyclohydrolase II, encoded by WP_039001066.1 or WP_039003363.1.
- H+ + H2O + 2 5 Diamino 6 hydroxy 4 5 phosphoribosylamino pyrimidine -> 5-Amino-6-(5'-phosphoribosylamino)uracil + Ammonium in the cytosol. Diaminohydroxyphosphoribosylaminopyrimidine deaminase, no gene assigned.